# Lipid metabolism > lipid degradation > glycerol metabolism > NAD-dependent glycerol-3-phosphate dehydrogenase

Organism: Brassica rapa
Source: MapMan bin assignment (PLAZA 5.0)

Genes assigned to this bin (3):
- BraA05t19230Z
- BraA05t22784Z
- BraA03t11550Z

Identifier: 5.7.4.3
Parent bin: Lipid metabolism > lipid degradation > glycerol metabolism
